Phosphonate and phosphinate metabolism - Snodgrassella communis
KEGG pathway scom00440
Organism: Snodgrassella communis (Prokaryotes > Bacteria > Betaproteobacteria > Snodgrassella)
Derived from the reference map by orthology, which does not show that the pathway is active here.
Only part of this genome's gene assignments is listed here.
Class: Metabolism > Metabolism of other amino acids

Reactions
alpha-D-Ribose 1,2-cyclic phosphate 5-phosphate => D-Ribose 1,5-bisphosphate. alpha-D-Ribose 1,2-cyclic phosphate 5-phosphate + H2O <=> D-Ribose 1,5-bisphosphate (R10205, EC 3.1.4.55). Catalysed by phosphoribosyl 1,2-cyclic phosphate phosphodiesterase: PYG29_09710.
